Pyruvate metabolism in Nosema ceranae (strain BRL01)
Subsystem of Path2Models BMID000000140802, a genome-scale metabolic model of Nosema ceranae (strain BRL01). It holds 13 reactions and 6 genes.
The model assigns no subsystems; reactions are grouped by the KEGG pathway of their KEGG reaction, so a group may be only a fragment of its pathway. Arrows are two-way because the pipeline did not curate directions.

1. (R)-S-Lactoylglutathione hydrolase, EC 3.1.2.6
   H(+) + (R)-lactate + glutathione <-> (R)-S-lactoylglutathionate(1-) + H2O  (intracellular)
   Genes: NCER_101920

2. ATP:acetate adenylyltransferase, EC 6.2.1.1
   H(+) + acetate + ATP <-> diphosphate(3-) + acetyl AMP  (intracellular)
   Genes: NCER_101275

3. acetyl adenylate:CoA acetyltransferase, EC 6.2.1.1
   H(+) + AMP + acetyl-CoA(4-) <-> CoA + acetyl AMP  (intracellular)
   Genes: NCER_101275

4. Acetate:CoA ligase (ADP-forming), EC 6.2.1.13
   CoA + acetate + ATP <-> acetyl-CoA(4-) + ADP + phosphate  (intracellular)
   Genes: NCER_101275

5. Acetyl-CoA:formate C-acetyltransferase, EC 1.97.1.4, 2.3.1.54
   CoA + pyruvate <-> acetyl-CoA(4-) + formate  (intracellular)
   Genes: NCER_100821 or NCER_101862

6. pyruvate:ferredoxin 2-oxidoreductase (CoA-acetylating), EC 1.2.7.-, 1.2.7.1
   H(+) + CO(2) + reduced ferredoxin + acetyl-CoA(4-) <-> CoA + oxidized ferredoxin + pyruvate  (intracellular)
   Genes: NCER_100821 or NCER_101862

7. pyruvate:thiamin diphosphate acetaldehydetransferase (decarboxylating), EC 1.2.4.1, 2.2.1.6, 4.1.1.1
   H(+) + H(+) + pyruvate + Thiamine diphosphate <-> CO(2) + 2-Hydroxyethyl-ThPP  (intracellular)
   Genes: NCER_100821 or NCER_101862

8. R03270, EC 1.2.4.1
   H(+) + [Dihydrolipoyllysine-residue acetyltransferase] S-acetyldihydrolipoyllysine + Thiamine diphosphate <-> 2-Hydroxyethyl-ThPP + Enzyme N6-(lipoyl)lysine  (intracellular)
   Genes: NCER_100821 or NCER_101862

9. enzyme N6-(dihydrolipoyl)lysine:NAD+ oxidoreductase, EC 1.8.1.4
   H(+) + NADH(2-) + Enzyme N6-(lipoyl)lysine <-> dihydrolipoylprotein + NAD(+)  (intracellular)
   Genes: NCER_100821 or NCER_101862

10. acetyl-CoA:enzyme N6-(dihydrolipoyl)lysine S-acetyltransferase, EC 2.3.1.12
   dihydrolipoylprotein + acetyl-CoA(4-) <-> CoA + [Dihydrolipoyllysine-residue acetyltransferase] S-acetyldihydrolipoyllysine  (intracellular)
   Genes: NCER_100821 or NCER_101862

11. ATP:pyruvate 2-O-phosphotransferase, EC 2.7.1.40
   pyruvate + ATP <-> H(+) + ADP + phosphoenolpyruvate  (intracellular)
   Genes: NCER_100383 or NCER_101309

12. NTP:pyruvate O2-phosphotransferase, EC 2.7.1.40
   pyruvate + ribonucleoside triphosphate <-> ribonucleoside diphosphate + phosphoenolpyruvate  (intracellular)
   Genes: NCER_100383

13. ATP:pyruvate,water phosphotransferase, EC 2.7.9.2
   H2O + pyruvate + ATP <-> 2 H(+) + AMP + phosphoenolpyruvate + phosphate  (intracellular)
   Genes: NCER_100383

Genes: NCER_100821, NCER_101862, NCER_100383, NCER_101309, NCER_101920, NCER_101275